# Base excision repair - Populus nigra (Lombardy poplar)
KEGG pathway pnz03410
Organism: Populus nigra (Lombardy poplar) (Eukaryotes > Plants > Eudicots > Willow family)
Derived from the reference map by orthology, which does not show that the pathway is active here.
Class: Genetic Information Processing > Replication and repair

Genes
* 133676767: DNA-(apurinic or apyrimidinic site) endonuclease, chloroplastic-like isoform X1 [K01142; EC 3.1.11.2]
* 133674779: uncharacterized protein LOC133674779 [K01246; EC 3.2.2.20]
* 133681745: uncharacterized protein LOC133681745 [K01246; EC 3.2.2.20]
* 133688592: uncharacterized protein LOC133688592 [K01246; EC 3.2.2.20]
* 133689977: uncharacterized protein LOC133689977 [K01246; EC 3.2.2.20]
* 133691235: uncharacterized protein LOC133691235 [K01246; EC 3.2.2.20]
* 133696048: uncharacterized protein LOC133696048 [K01246; EC 3.2.2.20]
* 133697678: uncharacterized protein LOC133697678 [K01246; EC 3.2.2.20]
* 133700714: uncharacterized protein LOC133700714 [K01246; EC 3.2.2.20]
* 133700882: uncharacterized protein LOC133700882 [K01246; EC 3.2.2.20]
* 133704801: uncharacterized protein LOC133704801 isoform X1 [K01246; EC 3.2.2.20]
* 133705935: uncharacterized protein LOC133705935 [K01246; EC 3.2.2.20]
* 133673374: alkylbase DNA glycosidase-like protein mag2 [K01247; EC 3.2.2.21]
* 133691894: uncharacterized protein LOC133691894 [K01247; EC 3.2.2.21]
* 133695092: uncharacterized protein LOC133695092 [K01247; EC 3.2.2.21]
* 133699917: DNA polymerase epsilon catalytic subunit A-like [K02324; EC 2.7.7.7]
* 133678283: DNA polymerase epsilon subunit B [K02325; EC 2.7.7.7]
* 133679944: DNA polymerase II subunit B4 [K02326; EC 2.7.7.7]
* 133694624: DNA polymerase delta catalytic subunit isoform X1 [K02327; EC 2.7.7.7]
* 133675788: DNA polymerase I A, chloroplastic\/mitochondrial-like [K02335; EC 2.7.7.7]
* 133703247: DNA polymerase I A, chloroplastic\/mitochondrial-like [K02335; EC 2.7.7.7]
* 133669260: DNA polymerase delta subunit 3 [K03504]
* 133697481: DNA polymerase lambda isoform X1 [K03512; EC 2.7.7.7, 4.2.99.-]
* 133681950: adenine DNA glycosylase [K03575; EC 3.2.2.31]
* 133698016: uracil-DNA glycosylase, mitochondrial [K03648; EC 3.2.2.27]
* 133676739: DNA-3-methyladenine glycosylase [K03652; EC 3.2.2.21]
* 133694667: N-glycosylase\/DNA lyase OGG1-like [K03660; EC 3.2.2.-, 4.2.99.18]
* 133669498: flap endonuclease-1 [K04799; EC 3.1.-.-]
* 133672876: poly(ADP-ribose) glycohydrolase 1-like isoform X1 [K07759; EC 3.2.1.143]
* 133696449: polynucleotide 3'-phosphatase ZDP isoform X1 [K08073; EC 3.1.3.32, 2.7.1.78]
* 133701868: formamidopyrimidine-DNA glycosylase isoform X1 [K10563; EC 3.2.2.23, 4.2.99.18]
* 133680410: DNA ligase 1 [K10747; EC 6.5.1.1, 6.5.1.6, 6.5.1.7]
* 133668891: replication factor C subunit 1 [K10754]
* 133693818: replication factor C subunit 2-like [K10755]
* 133700797: replication factor C subunit 2 [K10755]
* 133668057: replication factor C subunit 3 [K10756]
* 133672568: uncharacterized protein LOC133672568 [K10756]
* 133682944: replication factor C subunit 3-like [K10756]
* 133691301: replication factor C subunit 3 [K10756]
* 133694816: uncharacterized protein LOC133694816 [K10756]
* 133672861: endonuclease III homolog 1, chloroplastic-like isoform X1 [K10773; EC 3.2.2.-, 4.2.99.18]
* 133675307: putative DNA glycosylase At3g47830 isoform X1 [K10773; EC 3.2.2.-, 4.2.99.18]
* 133679529: protein mono-ADP-ribosyltransferase 3/4 [K10798; EC 2.4.2.-]
* 133685031: DNA-repair protein XRCC1 [K10803]
* 133698399: tyrosyl-DNA phosphodiesterase 1 [K10862; EC 3.1.4.-]
* 133676536: transcription factor bHLH140 [K10863; EC 3.6.1.70, 3.6.1.71, 3.6.1.72]
* 133692225: poly [ADP-ribose] polymerase 1 [K24070; EC 2.4.2.30]
* 133681914: poly [ADP-ribose] polymerase 2 [K28005; EC 2.4.2.30]
* 133682078: poly [ADP-ribose] polymerase 2-like [K28005; EC 2.4.2.30]
